One subsystem of EMBL GEMs Acidiferrobacter thiooxydans ZJ, a genome-scale metabolic model of Acidiferrobacter thiooxydans ZJ: 5 reactions and 3 genes.
The model file names no subsystems; reactions are grouped by the subsystem or pathway that their identifiers have in BiGG, VMH, KEGG or MetaCyc, so a group may be only a fragment of its pathway.

1. 2 3 diketo 5 methylthiopentyl 1 phosphate enolase, EC 3.1.3.77, 5.3.2.5
   2,3-diketo-5-methylthio-1-phosphopentane ⇌ H+ + 2 hydroxy 3 keto 5 methylthiopentenyl 1 phosphate  (cytosol)
   Genes: WP_065969854.1

2. 2 hydroxy 3 keto 5 methylthiopentenyl 1 phosphate phophatase
   H2O + 2 hydroxy 3 keto 5 methylthiopentenyl 1 phosphate → H+ + Phosphate + 1 2 dihydroxy 3 keto 5 methylthiopentene  (cytosol)

3. Histidinol phosphate transaminase, EC 2.6.1.9
   L-Glutamate + 3-(Imidazol-4-yl)-2-oxopropyl phosphate → 2-Oxoglutarate + H+ + L-Histidinol phosphate  (cytosol)
   Genes: WP_083996301.1

4. L methionine S oxide reductase  trdrd, EC 1.8.4.13, 1.8.4.14
   Reduced thioredoxin + L Methionine S oxide → H2O + L-Methionine + Oxidized thioredoxin  (cytosol)
   Genes: WP_083995579.1

5. L methionine S oxide reductase  H2O2
   Hydrogen peroxide + L-Methionine → H2O + L Methionine S oxide  (cytosol)
   Genes: WP_083995579.1

Subsystem: Amino acids and related molecules